A KEGG organism pathway
Organism: Pontivivens nitratireducens (Prokaryotes > Bacteria > Alphaproteobacteria > Pontivivens)
Derived from the reference map by orthology, which does not show that the pathway is active here.

[Reactions]
- Phosphatidate => CDP-diacylglycerol. CTP + Phosphatidate <=> Diphosphate + CDP-diacylglycerol (R01799, EC 2.7.7.41). Catalysed by phosphatidate cytidylyltransferase: G8E03_10900.
- sn-Glycerol 3-phosphate <=> Glycerone phosphate. sn-Glycerol 3-phosphate + NAD+ <=> Glycerone phosphate + NADH + H+ (R00842, EC 1.1.1.94). Catalysed by glycerol-3-phosphate dehydrogenase (NAD(P)+): G8E03_07995.
- 1-Acyl-sn-glycerol 3-phosphate => Phosphatidate. Phosphatidate + CoA <=> 1-Acyl-sn-glycerol 3-phosphate + Acyl-CoA (R02241, EC 2.3.1.51). Catalysed by 1-acyl-sn-glycerol-3-phosphate acyltransferase: G8E03_06210.
- sn-Glycerol 3-phosphate <=> Glycerone phosphate. sn-Glycerol 3-phosphate + NADP+ <=> Glycerone phosphate + NADPH + H+ (R00844, EC 1.1.1.94). Catalysed by glycerol-3-phosphate dehydrogenase (NAD(P)+): G8E03_07995.
- sn-Glycerol 3-phosphate <=> Glycerone phosphate. sn-Glycerol 3-phosphate + FAD <=> Glycerone phosphate + FADH2 (R00848, EC 1.1.5.3). Catalysed by glycerol-3-phosphate dehydrogenase: glpD (G8E03_07540).
- sn-Glycerol 3-phosphate => 1-Acyl-sn-glycerol 3-phosphate. sn-Glycerol 3-phosphate + Acyl-CoA <=> 1-Acyl-sn-glycerol 3-phosphate + CoA (R00851, EC 2.3.1.15). Catalysed by glycerol-3-phosphate O-acyltransferase: G8E03_02240.
- sn-Glycerol 3-phosphate => 1-Acyl-sn-glycerol 3-phosphate. Acyl phosphate + sn-Glycerol 3-phosphate <=> 1-Acyl-sn-glycerol 3-phosphate + Orthophosphate (R12241, EC 2.3.1.275). Catalysed by acyl phosphate:glycerol-3-phosphate acyltransferase: plsY (G8E03_03350).
- CDP-diacylglycerol => Phosphatidylglycerophosphate. CDP-diacylglycerol + sn-Glycerol 3-phosphate <=> CMP + Phosphatidylglycerophosphate (R01801, EC 2.7.8.5). Catalysed by CDP-diacylglycerol---glycerol-3-phosphate 3-phosphatidyltransferase: pgsA (G8E03_14885).
- Phosphatidylglycerophosphate => Phosphatidylglycerol. Phosphatidylglycerophosphate + H2O <=> Phosphatidylglycerol + Orthophosphate (R02029, EC 3.1.3.27). Catalysed by phosphatidylglycerophosphatase A: G8E03_10540.
- Phosphatidylglycerol => Cardiolipin. 2 Phosphatidylglycerol <=> Cardiolipin + Glycerol (R07390, EC 2.7.8.-). Catalysed by cardiolipin synthase A/B: G8E03_16275.
- Phosphatidylglycerol => Cardiolipin. Phosphatidylglycerol + Phosphatidylethanolamine <=> Cardiolipin + Ethanolamine (R11062, EC 2.7.8.-). Catalysed by cardiolipin synthase C: G8E03_15315, G8E03_15755.
- CDP-diacylglycerol => Phosphatidylcholine. CDP-diacylglycerol + Choline <=> CMP + Phosphatidylcholine (R05794, EC 2.7.8.24). Catalysed by phosphatidylcholine synthase: G8E03_14830.

[Other genes on the map]
- G8E03_08775: alpha/beta hydrolase [K01048; EC 3.1.1.5]

Name of this pathway: Glycerophospholipid metabolism - Pontivivens nitratireducens
KEGG pathway mon00564
Class: Metabolism > Lipid metabolism
